A KEGG organism pathway
Organism: Kaistia sp. 32K (Prokaryotes > Bacteria > Alphaproteobacteria > Kaistia)
Derived from the reference map by orthology, which does not show that the pathway is active here.

Reactions
Succinate + Quinone => Fumarate + Hydroquinone. Quinone + Succinate <=> Hydroquinone + Fumarate (R02164, EC 1.3.5.1). Catalysed by succinate dehydrogenase flavoprotein subunit: sdhA (K32_42730); succinate dehydrogenase iron-sulfur subunit: K32_42710; succinate dehydrogenase cytochrome b subunit: K32_42750; succinate dehydrogenase membrane anchor subunit: K32_42740.
Ubiquinone + NADH + H+ => Ubiquinol + NAD+. Ubiquinone + NADH + H+ + 4 H+ <=> Ubiquinol + NAD+ + 4 H+ (R11945, EC 7.1.1.2). Catalysed by NADH-quinone oxidoreductase subunit A: nuoA (K32_23350); NADH-quinone oxidoreductase subunit B: nuoB (K32_23340); NADH-quinone oxidoreductase subunit C: nuoC (K32_23330); NADH-quinone oxidoreductase subunit D: nuoD1 (K32_23320); NADH-quinone oxidoreductase subunit E: K32_23310; NADH-quinone oxidoreductase subunit F: nuoF_2 (K32_23300); NADH-quinone oxidoreductase subunit G: K32_23290; NADH-quinone oxidoreductase subunit H: nuoH2 (K32_23280); NADH-quinone oxidoreductase subunit I: nuoI (K32_23270); NADH-quinone oxidoreductase subunit J: K32_23260; NADH-quinone oxidoreductase subunit K: nuoK (K32_23250); NADH-quinone oxidoreductase subunit L: K32_23240; NADH-quinone oxidoreductase subunit M: K32_23230; NADH-quinone oxidoreductase subunit N: nuoN (K32_23220).

Other genes on the map
K32_22400: NADH dehydrogenase [K03885; EC 1.6.5.9]
K32_32880: ubiquinol-cytochrome c reductase iron-sulfur subunit [K00411; EC 7.1.1.8]
K32_32890: hypothetical protein [K00412]
fbcC (K32_32900): ribosomal protein P2 [K00413]
ctaB (K32_11870): protoheme IX farnesyltransferase [K02257; EC 2.5.1.141]
K32_37690: cytochrome c oxidase subunit IV [K02277; EC 7.1.1.9]
coxC (K32_11900): cytochrome B562 [K02276; EC 7.1.1.9]
coxP (K32_37700): bb3-type cytochrome oxidase subunit IV [K02276; EC 7.1.1.9]
coxO (K32_37710): cytochrome-c oxidase [K02276; EC 7.1.1.9]
ctaD (K32_11860): cytochrome c oxidase subunit 1 [K02274; EC 7.1.1.9]
coxN (K32_37720): cytochrome c oxidase subunit 1 [K02274; EC 7.1.1.9]
coxB (K32_11850): cytochrome c oxidase subunit 2 [K02275; EC 7.1.1.9]
coxM (K32_37730): cytochrome-c oxidase [K02275; EC 7.1.1.9]
ctaG (K32_11890): cytochrome c oxidase assembly protein CtaG [K02258]
ctaA (K32_20040): heme A synthase [K02259; EC 1.17.99.9]
cydA (K32_16510): cytochrome d ubiquinol oxidase subunit I [K00425; EC 7.1.1.7]
cydB (K32_16500): cytochrome D ubiquinol oxidase subunit II [K00426; EC 7.1.1.7]
K32_16490: hypothetical protein [K00424; EC 7.1.1.7]
cycA (K32_37740): cytochrome c-550 [K08738]
K32_48030: hypothetical protein [K08738]
atpA (K32_42510): ATP synthase subunit alpha [K02111; EC 7.1.2.2, 7.2.2.1]
atpD (K32_42490): ATP synthase subunit beta [K02112; EC 7.1.2.2, 7.2.2.1]
atpG (K32_42500): ATP synthase gamma chain [K02115]
K32_42520: hypothetical protein [K02113]
atpC (K32_42480): ATP synthase epsilon chain [K02114]
atpB_1 (K32_12280): ATP synthase subunit a [K02108]
atpB_2 (K32_12940): ATP synthase subunit a [K02108]
atpF2 (K32_12300): ATP synthase subunit b [K02109]
atpF1 (K32_12310): ATP synthase subunit b 1 [K02109]
K32_12290: F0F1 ATP synthase subunit C [K02110]
ppa (K32_47540): inorganic pyrophosphatase [K01507; EC 3.6.1.1]
ppk (K32_15900): polyphosphate kinase [K00937; EC 2.7.4.1]
K32_02500: hypothetical protein [K22468; EC 2.7.4.34]
K32_21360: polyphosphate kinase 2 [K22468; EC 2.7.4.34]

Name of this pathway: Oxidative phosphorylation - Kaistia sp. 32K
KEGG pathway kai00190
Class: Metabolism > Energy metabolism

Modules complete in this genome
Cytochrome bd ubiquinol oxidase (M00153)
NADH:quinone oxidoreductase, prokaryotes (M00144)
Succinate dehydrogenase, prokaryotes (M00149)
Cytochrome bc1 complex respiratory unit (M00151)
Cytochrome c oxidase, prokaryotes (M00155)
F-type ATPase, prokaryotes and chloroplasts (M00157)
